Heme A biosynthesis in Sneathiella litorea

Class: Porphyrin-containing compound metabolism. Proteins placed by automatic annotation (unreviewed entries).

Sub-pathway: heme A from heme O
Step 1 of 1: heme a synthase (EC 1.17.99.9). Genes: ctaA (GQE98_10325, A0A6L8WA11)
  Fe(II)-heme o + 2 A + H2O = Fe(II)-heme a + 2 AH2 [RHEA:63388]
